One subsystem of Gut microbiome atlas model msp_0351, a genome-scale metabolic model of unclassified Bacteroides (metagenomic species pangenome msp_0351): 8 reactions.
The model file names no subsystems; reactions are grouped by the subsystem or pathway that their identifiers have in BiGG, VMH, KEGG or MetaCyc, so a group may be only a fragment of its pathway.

- ATP + Ala-Ala + UDP-N-acetylmuramoyl-L-alanyl-D-glutamyl-L-lysine => ADP + Phosphate + H+ + UDP-N-acetylmuramoyl-L-alanyl-D-glutamyl-L-lysyl-D-alanyl-D-alanine in the cytosol. UDP-N-acetylmuramoyl-L-alanyl-D-glutamyl-L-lysine:alanyl-D-alanine (EC 6.3.2.10), no gene assigned.
- ATP + Ala-Ala + UDP-N-acetylmuramoyl-L-alanyl-gamma-D-glutamyl-L-lysine => ADP + Phosphate + H+ + UDPMurAc(oyl-L-Ala-D-gamma-Glu-L-Lys-D-Ala-D-Ala) in the cytosol. UDP-N-acetylmuramoyl-L-alanyl-D-glutamyl-L-lysine:alanyl-D-alanine (EC 6.3.2.10), no gene assigned.
- Undecaprenylphosphate + UDPMurAc(oyl-L-Ala-D-gamma-Glu-L-Lys-D-Ala-D-Ala) <=> UMP + MurAc(oyl-L-Ala-D-gamma-Glu-L-Lys-D-Ala-D-Ala)-diphospho- undecaprenol in the cytosol. UDPMurAc(oyl-L-Ala-D-gamma-Glu-L-Lys-D-Ala-D-Ala):undecaprenyl- (EC 2.7.8.13), no gene assigned.
- Undecaprenylphosphate + UDP-N-acetylmuramoyl-L-alanyl-D-glutamyl-6-carboxy-L-lysyl-D-alanyl- D-alanine <=> UMP + Undecaprenyl-diphospho-N-acetylmuramoyl-L-alanyl-D-glutamyl-meso-2-6-diaminopimeloyl-D-alanyl-D-alanine in the cytosol. UDPMurAc(oyl-L-Ala-D-gamma-Glu-L-Lys-D-Ala-D-Ala):undecaprenyl- (EC 2.7.8.13), no gene assigned.
- UDP-N-acetylglucosamine + Undecaprenyl-diphospho-N-acetylmuramoyl-L-alanyl-D-glutamyl-meso-2-6-diaminopimeloyl-D-alanyl-D-alanine <=> UDP + Undecaprenyl-diphospho-N-acetylmuramoyl--N-acetylglucosamine-L-ala-D-glu-meso-2-6-diaminopimeloyl-D-ala-D-ala in the cytosol. UDP-N-acetylglucosamine-N-acetylmuramyl-(pentapeptide)pyrophosphoryl-undecaprenol N-acetylglucosamine transferase (EC 2.4.1.227), no gene assigned.
- UDP-N-acetylglucosamine + MurAc(oyl-L-Ala-D-gamma-Glu-L-Lys-D-Ala-D-Ala)-diphospho- undecaprenol <=> UDP + Undecaprenyl-diphospho-N-acetylmuramoyl-(N-acetylglucosamine)-L-alanyl-gamma-D-glutamyl-L-lysyl-D-alanyl-D-alanine in the cytosol. UDP-N-acetylglucosamine-N-acetylmuramyl-(pentapeptide)pyrophosphoryl-undecaprenol N-acetylglucosamine transferase (EC 2.4.1.227), no gene assigned.
- ATP + NH3 + Undecaprenyl-diphospho-N-acetylmuramoyl-(N-acetylglucosamine)-L-alanyl-gamma-D-glutamyl-L-lysyl-D-alanyl-D-alanine => ADP + Phosphate + H+ + Undecaprenyl-diphospho-N-acetylmuramoyl-(N-acetylglucosamine)-L-alanyl-D-isoglutaminyl-L-lysyl-D-alanyl-D-alanine in the cytosol. Undecaprenyl-diphospho-N-acetylmuramoyl-(N-acetylglucosamine)- (EC 6.3.1.2), no gene assigned.
- H2O + Bactoprenyl diphosphate => Phosphate + H+ + Undecaprenylphosphate in the cytosol. Undecaprenyl-diphosphate phosphohydrolase (EC 3.6.1.27), no gene assigned.

Subsystem: Peptidoglycan biosynthesis